One subsystem of AGORA2 Streptococcus parasanguinis ERR2221190, a genome-scale metabolic model of Streptococcus parasanguinis ERR2221190, version 2.01: 17 reactions and 8 genes.

reaction | equation | compartment | EC | gene rule | PMID
Amylomaltase (maltotriose) | Maltose + maltotriose => D-glucose + Maltotetraose | cytosol | 2.4.1.25 | ERR2221190.contigs.RAST.CDS.425 | -
beta-glucosidase (methyl-alpha-D-glucoside) | H2O + alpha-Methyl-D-glucoside <=> D-glucose + methanol | cytosol | 3.2.1.21 | ERR2221190.contigs.RAST.CDS.1291 | -
beta-glucosidase | H2O + beta-Methylglucoside <=> D-glucose + methanol | cytosol | 3.2.1.21 | ERR2221190.contigs.RAST.CDS.1291 | -
Amylomaltase (maltotetraose) | Maltose + Maltotetraose => D-glucose + maltopentaose | cytosol | 2.4.1.25 | ERR2221190.contigs.RAST.CDS.425 | -
Amylomaltase (maltopentaose) | Maltose + maltopentaose => D-glucose + Maltohexaose | cytosol | 2.4.1.25 | ERR2221190.contigs.RAST.CDS.425 | -
Amylomaltase (maltohexaose) | Maltose + Maltohexaose => D-glucose + maltoheptaose | cytosol | 2.4.1.25 | ERR2221190.contigs.RAST.CDS.425 | -
Maltodextrin phosphorylase (maltoheptaose) | maltoheptaose + phosphate <=> D-Glucose 1-phosphate + Maltohexaose | cytosol | 2.4.1.1 | ERR2221190.contigs.RAST.CDS.426 | -
Maltodextrin phosphorylase (maltopentaose) | maltopentaose + phosphate <=> D-Glucose 1-phosphate + Maltotetraose | cytosol | 2.4.1.1 | ERR2221190.contigs.RAST.CDS.426 | -
Maltodextrin phosphorylase (maltohexaose) | Maltohexaose + phosphate <=> D-Glucose 1-phosphate + maltopentaose | cytosol | 2.4.1.1 | ERR2221190.contigs.RAST.CDS.426 | -
1,4-beta-D-Glucan glucohydrolase | cellobiose + H2O => 2 D-glucose | cytosol | 3.2.1.21 | ERR2221190.contigs.RAST.CDS.1291 | -
beta-fructofuranosidase | H2O + Sucrose 6-phosphate => D-Fructose + D-Glucose 6-phosphate | cytosol | 3.2.1.26 | - | -
glycogen synthase (ADPGlc) | ADP alpha-D-glucoside(2-) => ADP + Glycogen + H+ | cytosol | 2.4.1.21 | ERR2221190.contigs.RAST.CDS.1852 | -
glycogen phosphorylase | Glycogen + phosphate => D-Glucose 1-phosphate | cytosol | - | ERR2221190.contigs.RAST.CDS.426 | -
Alpha-Glucosidase | H2O + Maltose => 2 D-glucose | cytosol | 3.2.1.20 | ERR2221190.contigs.RAST.CDS.1173 | -
maltose-6-phosphate hydrolase | H2O + Maltose 6-phosphate => D-Glucose 6-phosphate + D-glucose | cytosol | 3.2.1.122 | - | -
maltose O-acetyltransferase | Acetyl-CoA + Maltose <=> Acetyl-maltose + CoA | cytosol | 2.3.1.79 | ERR2221190.contigs.RAST.CDS.1178 or ERR2221190.contigs.RAST.CDS.401 | -
trehalose-6-phosphate hydrolase | H2O + alpha,alpha-Trehalose 6-phosphate => D-Glucose 6-phosphate + D-glucose | cytosol | 3.2.1.93 | ERR2221190.contigs.RAST.CDS.514 | -

Subsystem: Starch and sucrose metabolism